Organism: Ferroglobus placidus DSM 10642. Proteins placed by automatic annotation (unreviewed entries).

Member: dihydroneopterin aldolase (EC 4.1.2.25). Genes: mptD (Ferp_0241, D3S1W6)
  7,8-dihydroneopterin = 6-hydroxymethyl-7,8-dihydropterin + glycolaldehyde [RHEA:10540]
Member: 2-amino-4-hydroxy-6-hydroxymethyldihydropteridine diphosphokinase (EC 2.7.6.3). Genes: mptE (Ferp_1608, D3RZ44)
  6-hydroxymethyl-7,8-dihydropterin + ATP = (7,8-dihydropterin-6-yl)methyl diphosphate + AMP + H(+) [RHEA:11412]
Member: GTP cyclohydrolase IV (EC 3.5.4.39). Genes: mptA (Ferp_0754, D3RWR1)
  GTP + H2O = 7,8-dihydroneopterin 2',3'-cyclic phosphate + formate + diphosphate + H(+) [RHEA:25860]
Member: beta-ribofuranosylphenol 5'-phosphate synthase (EC 2.4.2.54). Genes: Ferp_2137 (D3S0M7)
  5-phospho-alpha-D-ribose 1-diphosphate + 4-hydroxybenzoate + H(+) = 4-(beta-D-ribofuranosyl)phenol 5'-phosphate + CO2 + diphosphate [RHEA:48556]

Pathway: 5,6,7,8-tetrahydromethanopterin biosynthesis (cofactor biosynthesis) in Ferroglobus placidus DSM 10642.
